Organism: Daucus carota
Source: MapMan bin assignment (PLAZA 5.0)

Genes assigned to this bin (1):
- DCAR_003711

MapMan bin: Coenzyme metabolism > phylloquinone biosynthesis > 1,4-dihydroxy-2-naphtoate-phytyltransferase (MenA/ABC4)
Identifier: 7.14.7
Parent bin: Coenzyme metabolism > phylloquinone biosynthesis
